Carbohydrate metabolism > starch metabolism > degradation > hydrolysis and phosphorolysis > amylase activities > beta amylase
Spirodela polyrhiza, MapMan bin assignment (MapMan store resource 545)

Identifier: 3.2.3.3.1.2
Parent bin: Carbohydrate metabolism > starch metabolism > degradation > hydrolysis and phosphorolysis > amylase activities

Genes assigned to this bin (4):
spipo3g0042000 spipo22g0010700 spipo1g0030700 spipo16g0046000
